A KEGG organism pathway
Organism: Anoxybacillus ayderensis (Prokaryotes > Bacteria > Bacilli > Anoxybacillus)
Projected from a reference pathway through KEGG orthologs, so not all of it need apply to this organism.
Only part of this genome's gene assignments is listed here.

Genes
* B379_11755: molecular chaperone DnaK [K04043]
* groL (B379_05530): chaperonin GroEL [K04077; EC 5.6.1.7]

The pathway described above: Integrated stress response (ISR) signaling pathway - Anoxybacillus ayderensis
KEGG pathway aayd04156
Class: Cellular Processes > Cell growth and death
